One subsystem of EMBL GEMs Mycoplasma yeatsii GM274B, a genome-scale metabolic model of Mycoplasma yeatsii GM274B: 3 reactions and 3 genes.
The model file names no subsystems; reactions are grouped by the subsystem or pathway that their identifiers have in BiGG, VMH, KEGG or MetaCyc, so a group may be only a fragment of its pathway.

reaction | equation | compartment | EC | gene rule | PMID
D-serine dehydrogenase | NADP+ + D-Serine ⇌ 2-Aminomalonate semialdehyde + H+ + NADPH | cytosol | - | WP_042733341.1 | -
L-serine dehydrogenase | NADP+ + L-Serine ⇌ 2-Aminomalonate semialdehyde + H+ + NADPH | cytosol | 1.1.1.276 | WP_042733223.1 or WP_042733341.1 | -
Glycine hydroxymethyltransferase, reversible | L-Serine + 5,6,7,8-Tetrahydrofolate ⇌ Glycine + H2O + 5,10-Methylenetetrahydrofolate | cytosol | 2.1.2.1 | WP_042733122.1 | -

Genes: WP_042733341.1, WP_042733122.1, WP_042733223.1

Subsystem: Glycine and Serine Metabolism